Pathway: Nucleotide excision repair - Ricinus communis (castor bean)
KEGG pathway rcu03420
Organism: Ricinus communis (castor bean) (Eukaryotes > Plants > Eudicots > Spurge family)
Genes are placed on KEGG's reference pathway by orthology. The organism may not use every step.
Class: Genetic Information Processing > Replication and repair

Nucleotide excision repair (NER) is a mechanism to recognize and repair bulky DNA damage caused by compounds, environmental carcinogens, and exposure to UV-light. In humans hereditary defects in the NER pathway are linked to at least three diseases: xeroderma pigmentosum (XP), Cockayne syndrome (CS), and trichothiodystrophy (TTD). The repair of damaged DNA involves at least 30 polypeptides within two different sub-pathways of NER known as transcription-coupled repair (TCR-NER) and global genome repair (GGR-NER). TCR refers to the expedited repair of lesions located in the actively transcribed strand of genes by RNA polymerase II (RNAP II). In GGR-NER the first step of damage recognition involves XPC-hHR23B complex together with XPE complex (in prokaryotes, uvrAB complex). The following steps of GGR-NER and TCR-NER are similar.

Genes:
  107260747: DNA-directed RNA polymerases II, IV and V subunit 9A isoform X2 [K03017]
  107262487: general transcription and DNA repair factor IIH subunit TFB5 [K10845]
  8258290: DNA-directed RNA polymerases II, IV and V subunit 6A isoform X1 [K03014]
  8258662: DNA-directed RNA polymerase II subunit 4 [K03012]
  8258795: DNA-directed RNA polymerases II, IV and V subunit 9A-like [K03017]
  8259315: DNA-directed RNA polymerases II, IV and V subunit 11 [K03008]
  8259356: RING-box protein 1a [K03868; EC 2.3.2.32]
  8260279: DNA polymerase epsilon subunit B isoform X1 [K02325; EC 2.7.7.7]
  8260297: replication protein A 32 kDa subunit B isoform X2 [K10739]
  8260406: ubiquitin receptor RAD23d [K10839]
  8260415: DNA-directed RNA polymerase V subunit 5A [K03013]
  8260798: DNA polymerase I A, chloroplastic/mitochondrial [K02335; EC 2.7.7.7]
  8261180: ubiquitin receptor RAD23d isoform X2 [K10839]
  8263166: DNA-directed RNA polymerases II, IV and V subunit 8B [K03016]
  8263182: replication protein A 14 kDa subunit B [K10740]
  8263514: UV-stimulated scaffold protein A homolog isoform X1 [K23720]
  8264103: cullin-4 isoform X1 [K10609]
  8264771: DNA-directed RNA polymerases IV and V subunit 4 isoform X1 [K03012]
  8265297: WD repeat-containing protein ATCSA-1 isoform X1 [K10570]
  8265440: replication factor C subunit 2 [K10755]
  8265933: uncharacterized protein LOC8265933 [K10842]
  8266532: DNA damage-binding protein 1a isoform X1 [K10610]
  8267087: DNA polymerase delta small subunit [K02328]
  8267682: general transcription and DNA repair factor IIH subunit TFB1-1 [K03141]
  8267704: DNA-directed RNA polymerase II subunit RPB1 [K03006; EC 2.7.7.6]
  8268331: DNA-directed RNA polymerases II and IV subunit 5A [K03013]
  8268447: replication protein A 70 kDa DNA-binding subunit A [K07466]
  8269025: DNA repair endonuclease UVH1 isoform X1 [K10848; EC 3.1.-.-]
  8270900: DNA-directed RNA polymerase V subunit 5A isoform X1 [K03013]
  8271000: replication factor C subunit 2 isoform X2 [K10755]
  8271925: DNA polymerase epsilon subunit 3 [K02326; EC 2.7.7.7]
  8272056: general transcription and DNA repair factor IIH helicase subunit XPD isoform X1 [K10844; EC 5.6.2.3]
  8272178: DNA repair protein RAD4 [K10838]
  8272277: DNA-directed RNA polymerases II, IV and V subunit 12 [K03009]
  8273383: uncharacterized protein LOC8273383 isoform X2 [K10756]
  8275235: DNA ligase 1 [K10747; EC 6.5.1.1, 6.5.1.6, 6.5.1.7]
  8275581: general transcription and DNA repair factor IIH subunit TFB2 isoform X1 [K03144]
  8275727: cyclin-dependent kinase D-3 [K02202; EC 2.7.11.22, 2.7.11.23]
  8276554: general transcription and DNA repair factor IIH subunit TFB4 isoform X1 [K03143]
  8277599: DNA polymerase epsilon catalytic subunit A [K02324; EC 2.7.7.7]
  8277632: replication factor C subunit 5 [K10756]
  8277728: DNA polymerase delta catalytic subunit [K02327; EC 2.7.7.7]
  8277766: replication factor C subunit 3 [K10756]
  8279042: DNA-directed RNA polymerase subunit 10-like protein [K03007]
  8279501: DNA-directed RNA polymerase II subunit RPB2 [K03010; EC 2.7.7.6]
  8279783: proliferating cell nuclear antigen [K04802]
  8280087: replication protein A 70 kDa DNA-binding subunit E [K07466]
  8280290: ubiquitin receptor RAD23b [K10839]
  8280552: DNA repair protein UVH3 isoform X1 [K10846]
  8281056: replication factor C subunit 1 isoform X3 [K10754]
  8281168: RING-box protein 1a [K03868; EC 2.3.2.32]
  8282067: LOW QUALITY PROTEIN: replication protein A 32 kDa subunit A [K10739]
  8283870: protein CHROMATIN REMODELING 8 [K10841]
  8284145: DNA-directed RNA polymerase II subunit RPB7 [K03015]
  8284291: DNA polymerase delta subunit 4 [K03505]
  8284426: replication protein A 70 kDa DNA-binding subunit B [K07466]
  8285528: DNA excision repair protein ERCC-1 isoform X1 [K10849]
  8286024: general transcription factor IIH subunit 2 [K03142]
  8286445: protein DAMAGED DNA-BINDING 2 [K10140]
  8286493: replication factor C subunit 3 [K10756]
  8287059: cyclin-H1-1 isoform X1 [K06634]
  8287410: general transcription and DNA repair factor IIH helicase subunit XPB1 isoform X2 [K10843; EC 5.6.2.4]
  8288139: DNA-directed RNA polymerases II, IV and V subunit 3 [K03011]
  8288260: uncharacterized protein LOC8288260 isoform X1 [K03504]

Related pathways:
  RNA polymerase; Ubiquitin mediated proteolysis
